Organism: Nonlabens xylanidelens. Proteins placed by automatic annotation (unreviewed entries).

Sub-pathway: CMP-3-deoxy-D-manno-octulosonate from 3-deoxy-D-manno-octulosonate and CTP
Step 1 of 1: 3-deoxy-manno-octulosonate cytidylyltransferase (EC 2.7.7.38). Genes: kdsB (LY01_02642, A0A2S6IGK6)
  3-deoxy-alpha-D-manno-oct-2-ulosonate + CTP = CMP-3-deoxy-beta-D-manno-octulosonate + diphosphate [RHEA:23448]

Pathway: CMP-3-deoxy-D-manno-octulosonate biosynthesis (nucleotide-sugar biosynthesis) in Nonlabens xylanidelens.
